A KEGG organism pathway
Organism: Kosmotoga pacifica (Prokaryotes > Bacteria > Thermotogota > Kosmotoga)
Projected from a reference pathway through KEGG orthologs, so not all of it need apply to this organism.

Reaction sequence 1
(1) D-Glucose 1-phosphate => dTDP-glucose. dTTP + D-Glucose 1-phosphate <=> Diphosphate + dTDP-glucose (R02328, EC 2.7.7.24). Catalysed by glucose-1-phosphate thymidylyltransferase: IX53_00970.
(2) dTDP-glucose => dTDP-4-oxo-6-deoxy-D-glucose. dTDP-glucose <=> dTDP-4-oxo-6-deoxy-D-glucose + H2O (R06513, EC 4.2.1.46). Catalysed by dTDP-glucose 4,6-dehydratase: IX53_01025.
(3) dTDP-4-oxo-6-deoxy-D-glucose <=> dTDP-4-dehydro-beta-L-rhamnose (R06514, EC 5.1.3.13). Catalysed by dTDP-4-dehydrorhamnose 3,5-epimerase: IX53_01010.
(4) dTDP-4-dehydro-beta-L-rhamnose => dTDP-L-rhamnose. dTDP-L-rhamnose + NADP+ <=> dTDP-4-dehydro-beta-L-rhamnose + NADPH + H+ (R02777, EC 1.1.1.133). Catalysed by dTDP-4-dehydrorhamnose reductase: IX53_01015.

Name of this pathway: Polyketide sugar unit biosynthesis - Kosmotoga pacifica
KEGG pathway kpf00523
Class: Metabolism > Metabolism of terpenoids and polyketides

Modules complete in this genome
dTDP-L-Rha biosynthesis, Glc-1P => dTDP-L-Rha (M00793)
